A KEGG organism pathway
Organism: Gimesia aquarii (Prokaryotes > Bacteria > Planctomycetota > Gimesia)
Genes are placed on KEGG's reference pathway by orthology. The organism may not use every step.
Only part of this genome's gene assignments is listed here.

Reactions
- 1D-myo-Inositol 3-phosphate => myo-Inositol. 1D-myo-Inositol 3-phosphate + H2O <=> myo-Inositol + Orthophosphate (R01187, EC 3.1.3.25). Catalysed by myo-inositol-1(or 4)-monophosphatase: suhB (V144x_46570).
- Inositol 1-phosphate => myo-Inositol. Inositol 1-phosphate + H2O <=> myo-Inositol + Orthophosphate (R01185, EC 3.1.3.25). Catalysed by myo-inositol-1(or 4)-monophosphatase: suhB.
- myo-Inositol => D-Glucuronate. myo-Inositol + Oxygen <=> D-Glucuronate + H2O (R01184, EC 1.13.99.1). Catalysed by inositol oxygenase: V144x_57150.
- myo-Inositol 4-phosphate => myo-Inositol. myo-Inositol 4-phosphate + H2O <=> myo-Inositol + Orthophosphate (R01186, EC 3.1.3.25). Catalysed by myo-inositol-1(or 4)-monophosphatase: suhB.
- D-Glucose 6-phosphate <=> 1D-myo-Inositol 3-phosphate (R07324, EC 5.5.1.4). Catalysed by myo-inositol-1-phosphate synthase: ino1 (V144x_49740).
- 1-Keto-D-chiro-inositol <=> 2,4,6/3,5-Pentahydroxycyclohexanone (R09952, EC 5.3.99.11). Catalysed by 2-keto-myo-inositol isomerase: iolI_1 (V144x_03480), iolI_2 (V144x_15730), iolI_3 (V144x_30520).

The pathway described above: Inositol phosphate metabolism - Gimesia aquarii
KEGG pathway gaw00562
Class: Metabolism > Carbohydrate metabolism
